Organism: Escherichia coli 55989. Proteins placed by automatic annotation (unreviewed entries).

Sub-pathway: 3-deoxy-D-manno-octulosonate from D-ribulose 5-phosphate
Step 3 of 3: 3-deoxy-manno-octulosonate-8-phosphatase (EC 3.1.3.45). Genes: kdsC (EC55989_3616, B7LHR1)
  3-deoxy-alpha-D-manno-2-octulosonate-8-phosphate + H2O = 3-deoxy-alpha-D-manno-oct-2-ulosonate + phosphate [RHEA:11500]

Pathway: 3-deoxy-D-manno-octulosonate biosynthesis (carbohydrate biosynthesis) in Escherichia coli 55989.
